MapMan bin: Vesicle trafficking > post-Golgi trafficking > clathrin coated vesicle (CCV) machinery > AP-1 trans-Golgi network cargo adaptor complex > small subunit sigma (AP1S)
Species: Ananas comosus
Database: MapMan bin assignment (PLAZA 5.0)
Identifier: 22.3.1.2.4
Parent bin: Vesicle trafficking > post-Golgi trafficking > clathrin coated vesicle (CCV) machinery > AP-1 trans-Golgi network cargo adaptor complex

Genes assigned to this bin (2):
- Aco007225
- Aco005065
